Organism: Spirodela polyrhiza
Source: MapMan bin assignment (PLAZA 5.0)

Genes assigned to this bin (2):
- Spipo24G0007800
- Spipo9G0019100

MapMan bin: Chromatin organisation > post-translational histone modification > histone deacetylation > HD1 histone deacetylase family > class-I histone deacetylase activities > HDA9-PWR deacetylation complex > component HOS15
Identifier: 12.3.2.1.1.1.3
Parent bin: Chromatin organisation > post-translational histone modification > histone deacetylation > HD1 histone deacetylase family > class-I histone deacetylase activities > HDA9-PWR deacetylation complex
